CTP biosynthesis via de novo pathway in Culex quinquefasciatus

Class: Pyrimidine metabolism. Proteins placed by automatic annotation (unreviewed entries).

Sub-pathway: CTP from UDP
Step 2 of 2: CTP synthase (glutamine hydrolyzing) (EC 6.3.4.2). Genes: 6050062 (B0XAQ7)
  UTP + L-glutamine + ATP + H2O = CTP + L-glutamate + ADP + phosphate + 2 H(+) [RHEA:26426]
